# Phosphotransferase system (PTS) - Pseudomonas xantholysinigenes
KEGG pathway pxn02060
Organism: Pseudomonas xantholysinigenes (Prokaryotes > Bacteria > other Gammaproteobacteria > Pseudomonas)
Genes are placed on KEGG's reference pathway by orthology. The organism may not use every step.
Only part of this genome's gene assignments is listed here.
Class: Environmental Information Processing > Membrane transport

[Interactions and regulation (reference wiring, genes placed by orthology)]
- ptsP activates HU772_020700 [fruA] by phosphorylation.
- pfkB is linked to beta-D-Fructose 1,6-bisphosphate (relation type not given).
- N-Acetyl-D-glucosamine is linked to nagE (relation type not given).
- nagE is linked to N-Acetyl-D-glucosamine 6-phosphate (relation type not given).
- ptsP activates HU772_020065 [ptsO] by phosphorylation.
- HU772_020065 [ptsO] activates ptsN by phosphorylation.
- Nitrogen is linked to ptsN (relation type not given).

[Genes]
- pfkB (HU772_020705): 1-phosphofructokinase [K00882; EC 2.7.1.56]
- HU772_020700: PTS fructose-like transporter subunit IIB [K02770; EC 2.7.1.202]
- nagE (HU772_019555): N-acetylglucosamine-specific PTS transporter subunit IIBC [K02804; EC 2.7.1.193]
- ptsN (HU772_020055): PTS IIA-like nitrogen regulatory protein PtsN [K02806; EC 2.7.1.-]
- ptsP (HU772_023590): phosphoenolpyruvate--protein phosphotransferase [K08484; EC 2.7.3.9]
- HU772_020065: HPr family phosphocarrier protein [K08485]
- ptsP (HU772_019550): phosphoenolpyruvate--protein phosphotransferase [K23993; EC 2.7.3.9, 2.7.1.202]
- ptsP (HU772_020710): phosphoenolpyruvate--protein phosphotransferase [K23993; EC 2.7.3.9, 2.7.1.202]
